Organism: Bos taurus
Category: Metabolite Pathway / Metabolic
Propagated by homology from SMP0000462

## Description
Inositol phosphates are a group of molecules that are important for a number of cellular functions, such as cell growth, apoptosis, cell migration, endocytosis, and cell differentiation. Inositol phsosphates consist of an inositol (a sixfold alcohol of cyclohexane) phosphorylated at one or more positions. There are a number of different inositol phosphates found in mammals, distinguishable by the number and position of the phosphate groups. Inositol phosphate can be formed either as a product of phosphatidylinositol phosphate metabolism or from glucose 6-phosphate via the enzyme inositol-3-phosphate synthase 1. Conversion between the different types of inositol phosphates then occurs via a number of specific inositol phosphate kinases and phosphatases, which add (kinase) or remove (phosphatase) phosphate groups. The differing roles of the numerous inositol phosphates means that their metabolism must be tightly regulated. This is done via the localization and activation/deactivation of the various kinases and phosphatases, which can be found in the cytoplasm, nucleus or endoplasmic reticulum. The unphosphorylated inositol ring can be used to produce phosphoinositides through phosphatidylinositol phosphate metabolism.

## Proteins
Inositol hexakisphosphate and diphosphoinositol-pentakisphosphate kinase 1 (PPIP5K1, A7Z050); Kinase (IP6K1, F1N7H3); Inositol polyphosphate-4-phosphatase type II B (INPP4B, F1MNJ3); Diphosphoinositol polyphosphate phosphohydrolase 1 (NUDT3, A2VE79); Inositol-pentakisphosphate 2-kinase (IPPK, E1BGX9); Multiple inositol polyphosphate histidine phosphatase, 1 (MINPP1, Q2TBT6); Kinase (ITPKA, A4FV33); Synaptojanin-1 (SYNJ1, O18964); Inositol polyphosphate 1-phosphatase (INPP1, Q1RMJ2); Inositol monophosphatase 1 (IMPA1, Q17QE4); Inositol polyphosphate-4-phosphatase type I A (INPP4A, E1B820); Inositol-3-phosphate synthase 1 (ISYNA1, Q2NL29); Kinase (IPMK, F1N1W2); Inositol-tetrakisphosphate 1-kinase (ITPK1, P0C0T1)

## Metabolites
1D-Myo-inositol 1,3,4,6-tetrakisphosphate; 1D-Myo-inositol 1,3-bisphosphate; 1D-Myo-inositol 1,4,5,6-tetrakisphosphate; 1D-Myo-inositol 1,4-bisphosphate; 1D-Myo-inositol 3,4-bisphosphate; 1D-myo-Inositol 3-phosphate; 5-Diphosphoinositol pentakisphosphate; Adenosine diphosphate; Adenosine triphosphate; Bisdiphosphoinositol tetrakisphosphate; D-Myo-inositol 3,4,5,6-tetrakisphosphate; D-Myo-inositol 4-phosphate; Glucose 6-phosphate; Inositol 1,3,4,5,6-pentakisphosphate; Inositol 1,3,4,5-tetraphosphate; Inositol 1,3,4-trisphosphate; Inositol 1,4,5-trisphosphate; Myo-inositol 1-phosphate; Myo-inositol hexakisphosphate; Phosphate; Phosphoric acid; Water; myo-Inositol

## Steps
1. Myo-inositol 1-phosphate + Water => Phosphate + myo-Inositol; catalysed by Inositol monophosphatase 1 (IMPA1); in Cytosol
2. Glucose 6-phosphate => 1D-myo-Inositol 3-phosphate; catalysed by Inositol-3-phosphate synthase 1 (ISYNA1); EC 5.5.1.4; in Cytosol
3. 1D-myo-Inositol 3-phosphate + Water => Phosphate + myo-Inositol; catalysed by Inositol monophosphatase 1 (IMPA1); in Cytosol
4. Inositol 1,3,4,5-tetraphosphate + Water => Phosphate + Inositol 1,3,4-trisphosphate; catalysed by Synaptojanin-1 (SYNJ1); EC 3.1.3.56; in Cytosol
5. Inositol 1,3,4-trisphosphate + Adenosine triphosphate => Adenosine diphosphate + Inositol 1,3,4,5-tetraphosphate; catalysed by Inositol-tetrakisphosphate 1-kinase (ITPK1); in Cytosol
6. Adenosine triphosphate + Inositol 1,3,4,5-tetraphosphate => Adenosine diphosphate + Inositol 1,3,4,5,6-pentakisphosphate; catalysed by Kinase (IPMK); EC 2.7.1.151; in Cytosol
7. Water + Inositol 1,3,4,5,6-pentakisphosphate => Phosphate + 1D-Myo-inositol 1,4,5,6-tetrakisphosphate; catalysed by Multiple inositol polyphosphate histidine phosphatase, 1 (MINPP1); in Endoplasmic Reticulum Membrane
8. 2 Adenosine triphosphate + 1D-Myo-inositol 1,4,5,6-tetrakisphosphate => 2 Adenosine diphosphate + Inositol 1,3,4,5,6-pentakisphosphate; catalysed by Kinase (IPMK); EC 2.7.1.151; in Cytosol
9. Adenosine triphosphate + Inositol 1,3,4,5,6-pentakisphosphate => Myo-inositol hexakisphosphate + Adenosine diphosphate; catalysed by Inositol-pentakisphosphate 2-kinase (IPPK); EC 2.7.1.158; in Cytosol
10. Myo-inositol hexakisphosphate + Water => Phosphate + Inositol 1,3,4,5,6-pentakisphosphate; catalysed by Multiple inositol polyphosphate histidine phosphatase, 1 (MINPP1); in Cytosol
11. Adenosine diphosphate + Inositol 1,3,4,5,6-pentakisphosphate => Adenosine triphosphate + D-Myo-inositol 3,4,5,6-tetrakisphosphate; catalysed by Inositol-tetrakisphosphate 1-kinase (ITPK1); in Cytosol
12. Adenosine triphosphate + Myo-inositol hexakisphosphate => Adenosine diphosphate + 5-Diphosphoinositol pentakisphosphate; catalysed by Kinase (IP6K1); EC 2.7.4.21; in Cytosol
13. 5-Diphosphoinositol pentakisphosphate + Water => Phosphate + Myo-inositol hexakisphosphate; catalysed by Diphosphoinositol polyphosphate phosphohydrolase 1 (NUDT3); in Cytosol
14. Adenosine triphosphate + 5-Diphosphoinositol pentakisphosphate => Adenosine diphosphate + Bisdiphosphoinositol tetrakisphosphate; catalysed by Inositol hexakisphosphate and diphosphoinositol-pentakisphosphate kinase 1 (PPIP5K1); in Cytosol
15. Bisdiphosphoinositol tetrakisphosphate + Water => Phosphate + 5-Diphosphoinositol pentakisphosphate; catalysed by Diphosphoinositol polyphosphate phosphohydrolase 1 (NUDT3); in Cytosol
16. Water + Inositol 1,3,4,5-tetraphosphate => Inositol 1,4,5-trisphosphate + Phosphate; catalysed by Multiple inositol polyphosphate histidine phosphatase, 1 (MINPP1); in Endoplasmic Reticulum
17. Inositol 1,4,5-trisphosphate + Water => Phosphate + 1D-Myo-inositol 1,4-bisphosphate; catalysed by Synaptojanin-1 (SYNJ1); EC 3.1.3.56; in Cytosol
18. 1D-Myo-inositol 1,4-bisphosphate + Water => D-Myo-inositol 4-phosphate + Phosphoric acid; catalysed by Inositol polyphosphate 1-phosphatase (INPP1); EC 3.1.3.57; in Cytosol
19. D-Myo-inositol 4-phosphate + Water => Phosphate + myo-Inositol; catalysed by Inositol monophosphatase 1 (IMPA1); in Cytosol
20. Inositol 1,4,5-trisphosphate + Adenosine triphosphate => Inositol 1,3,4,5-tetraphosphate + Adenosine diphosphate; catalysed by Kinase (IPMK); EC 2.7.1.151; in Nucleus
21. Adenosine triphosphate + Inositol 1,4,5-trisphosphate => Adenosine diphosphate + Inositol 1,3,4,5-tetraphosphate; catalysed by Kinase (ITPKA); EC 2.7.1.127; in Cytosol
22. Inositol 1,4,5-trisphosphate + 2 Adenosine triphosphate => 1D-Myo-inositol 1,4,5,6-tetrakisphosphate + 2 Adenosine diphosphate; catalysed by Kinase (IPMK); EC 2.7.1.151; in Nucleus
23. Adenosine triphosphate + Inositol 1,3,4-trisphosphate => 1D-Myo-inositol 1,3,4,6-tetrakisphosphate + Adenosine diphosphate; catalysed by Inositol-tetrakisphosphate 1-kinase (ITPK1); in Cytosol
24. 1D-Myo-inositol 1,3,4,6-tetrakisphosphate + Adenosine triphosphate => Adenosine diphosphate + Inositol 1,3,4,5,6-pentakisphosphate; catalysed by Kinase (IPMK); EC 2.7.1.151; in Cytosol
25. Inositol 1,3,4-trisphosphate + Water => 1D-Myo-inositol 3,4-bisphosphate + Phosphoric acid; catalysed by Inositol polyphosphate 1-phosphatase (INPP1); EC 3.1.3.57; in Cytosol
26. 1D-Myo-inositol 3,4-bisphosphate + Water => Phosphate + 1D-myo-Inositol 3-phosphate; catalysed by Inositol polyphosphate-4-phosphatase type I A (INPP4A); EC 3.1.3.66; in Cytosol
27. Inositol 1,3,4-trisphosphate + Water => Phosphate + 1D-Myo-inositol 1,3-bisphosphate; catalysed by Inositol polyphosphate-4-phosphatase type II B (INPP4B); EC 3.1.3.66; in Cytosol

## Linked pathways
Pentose Phosphate Pathway (SMP0000031) via Glucose 6-phosphate; Galactose Metabolism (SMP0000043) via Glucose 6-phosphate; Starch and Sucrose Metabolism (SMP0000058) via Glucose 6-phosphate; Phosphatidylinositol Phosphate Metabolism (SMP0000463) via Inositol 1,4,5-trisphosphate, myo-Inositol

## References
PMID 19393038, PMID 8662638, PMID 9199318

Pathway: Inositol Phosphate Metabolism (SMP0087256, PW088275)